Fatty acid beta-oxidation in Cylicostephanus goldi

Class: Lipid metabolism. Proteins placed by automatic annotation (unreviewed entries).

Member. Genes: CGOC_LOCUS9422 (A0A3P7MHH6), CGOC_LOCUS9667 (A0A3P7MML2), CGOC_LOCUS13231 (A0A3P7NR69)
  4,8-dimethylnonanoyl-CoA + (R)-carnitine = O-4,8-dimethylnonanoyl-(R)-carnitine + CoA [RHEA:44860]
Other members. Genes: CGOC_LOCUS5368 (A0A3P6RZE4)
